Bifidobacterium longum subsp. infantis PI_008
=============================================

Carbohydrate-active enzymes of this genome, by CAZy family (locus or protein name [GenBank protein]).
Taxonomy ID: 1682
Lineage: cellular organisms; Bacteria; Bacillati; Actinomycetota; Actinomycetes; Bifidobacteriales; Bifidobacteriaceae; Bifidobacterium; Bifidobacterium longum
Glycoside Hydrolases (GH) in 43 proteins; GlycosylTransferases (GT) in 22 proteins; Carbohydrate Esterases (CE) in 1 proteins; Carbohydrate-Binding Modules (CBM) in 5 proteins

GH1
  HUE67_02240 [UPT28222.1]
  HUE67_09180 [UPT29381.1]
GH2
  HUE67_02155 [UPT28206.1]
  HUE67_04655 (fragment) [UPT29829.1]
  HUE67_02245 [UPT28223.1]
GH3
  HUE67_04920 [UPT28682.1]
GH4
  HUE67_01470 [UPT28097.1]
GH5
  HUE67_01945 [UPT28171.1]
GH13
  HUE67_11390 [UPT29741.1]
  HUE67_01555 [UPT28112.1]
  HUE67_02590 (fragment) [UPT29804.1]
  HUE67_00620 [UPT27948.1]
  HUE67_05670 [UPT28801.1]
GH18
  HUE67_01440 [UPT28092.1]
GH20
  HUE67_08830 [UPT29322.1]
  HUE67_02075 [UPT28190.1]
GH25+CBM50
  HUE67_06985 [UPT29859.1]
GH29
  HUE67_10645 [UPT29616.1]
  HUE67_02145 [UPT28204.1]
  HUE67_11520 [UPT29765.1]
GH32
  HUE67_08550 [UPT29270.1]
  HUE67_02555 [UPT28275.1]
GH33
  HUE67_02100 [UPT28195.1]
  HUE67_09320 [UPT29405.1]
GH36
  HUE67_01525 [UPT28106.1]
GH38
  HUE67_08165 [UPT29208.1]
  HUE67_01490 [UPT28100.1]
  HUE67_08170 [UPT29209.1]
GH42
  HUE67_03460 [UPT28429.1]
  HUE67_04040 [UPT28528.1]
GH43
  HUE67_09760 [UPT29478.1]
GH43+CBM91
  HUE67_09765 [UPT29479.1]
GH51
  HUE67_04180 [UPT29822.1]
GH77
  HUE67_00545 (MalQ) [UPT27938.1]
GH95
  HUE67_02150 [UPT28205.1]
GH112
  HUE67_03190 (GnpA) [UPT28379.1]
GH120
  HUE67_09750 [UPT29476.1]
GH125
  HUE67_08130 [UPT29201.1]
GH129
  HUE67_06060 [UPT28870.1]
GH184
  HUE67_05755 [UPT28817.1]
GHnc
  HUE67_03690 [UPT28466.1]
GT2
  HUE67_01875 [UPT28160.1]
  HUE67_09970 [UPT29513.1]
  HUE67_00150 [UPT27872.1]
  HUE67_01900 [UPT28165.1]
  HUE67_01910 [UPT28166.1]
  HUE67_08870 [UPT29330.1]
  HUE67_01395 [UPT28083.1]
  HUE67_09960 [UPT29511.1]
  HUE67_01885 [UPT28162.1]
GT4
  HUE67_03575 [UPT28449.1]
  HUE67_04450 [UPT28598.1]
  HUE67_03590 [UPT28451.1]
  HUE67_03595 [UPT28452.1]
  HUE67_09415 (PelF) [UPT29422.1]
  HUE67_06070 (GlgA) [UPT28872.1]
GT28
  HUE67_08235 [UPT29217.1]
GT35
  HUE67_00985 [UPT28012.1]
GT51
  HUE67_03745 [UPT28476.1]
GT119
  HUE67_08240 (FtsW) [UPT29218.1]
  HUE67_00935 [UPT28002.1]
GTnc
  HUE67_03560 [UPT28447.1]
  HUE67_05035 [UPT28701.1]
CE9
  HUE67_08100 [UPT29195.1]
CBM48+GH13
  HUE67_02870 (GlgX) [UPT28320.1]
  HUE67_05185 (GlgX) [UPT29835.1]
CBM50
  HUE67_08300 [UPT29230.1]